# Alanine, aspartate and glutamate metabolism - Roseibium porphyridii
KEGG pathway rpop00250
Organism: Roseibium porphyridii (Prokaryotes > Bacteria > Alphaproteobacteria > Roseibium)
The steps and any description are KEGG's general ones. This genome's genes are matched to them by orthology.
Class: Metabolism > Amino acid metabolism

GABA (gamma-Aminobutyrate) shunt (module M00027, complete in this genome):
1. L-Glutamate => 4-Aminobutanoate. L-Glutamate <=> 4-Aminobutanoate + CO2 (R00261, EC 4.1.1.15). Catalysed by glutamate decarboxylase: K1718_02295.
2. 4-Aminobutanoate <=> Succinate semialdehyde. 4-Aminobutanoate + Pyruvate <=> Succinate semialdehyde + L-Alanine (R10178, EC 2.6.1.96). Catalysed by 4-aminobutyrate---pyruvate transaminase: K1718_23725.
3. Succinate semialdehyde => Succinate. Succinate semialdehyde + NAD+ + H2O <=> Succinate + NADH + H+ (R00713, EC 1.2.1.16). Catalysed by succinate-semialdehyde dehydrogenase / glutarate-semialdehyde dehydrogenase: K1718_07715, K1718_17020. Alternatively: Succinate semialdehyde + NADP+ + H2O <=> Succinate + NADPH + H+ (R00714, EC 1.2.1.16, 1.2.1.79). Catalysed by succinate-semialdehyde dehydrogenase / glutarate-semialdehyde dehydrogenase: K1718_07715, K1718_17020.

Further reactions:
* L-Glutamate <=> Ammonia + 2-Oxoglutarate. L-Glutamate + NAD+ + H2O <=> 2-Oxoglutarate + Ammonia + NADH + H+ (R00243, EC 1.4.1.2). Catalysed by glutamate dehydrogenase: K1718_02830.
* L-Glutamate <=> Ammonia + 2-Oxoglutarate. L-Glutamate + NADP+ + H2O <=> 2-Oxoglutarate + Ammonia + NADPH + H+ (R00248, EC 1.4.1.13). Catalysed by glutamate synthase (NADPH) large chain: gltB (K1718_04860); glutamate synthase (NADPH) small chain: K1718_04855.
* L-Glutamine + 2-Oxoglutarate => L-Glutamate. 2 L-Glutamate + NADP+ <=> L-Glutamine + 2-Oxoglutarate + NADPH + H+ (R00114, EC 1.4.1.13). Catalysed by glutamate synthase (NADPH) large chain: gltB; glutamate synthase (NADPH) small chain: K1718_04855.
* L-Glutamate => L-Glutamine. ATP + L-Glutamate + Ammonia <=> ADP + Orthophosphate + L-Glutamine (R00253, EC 6.3.1.2). Catalysed by glutamine synthetase: K1718_06215, glnA (K1718_14285), K1718_23440, K1718_23450.
* L-Glutamine => Ammonia + L-Glutamate. L-Glutamine + H2O <=> L-Glutamate + Ammonia (R00256, EC 3.5.1.2, 6.3.5.5). Catalysed by glutaminase: K1718_26735; carbamoyl-phosphate synthase large subunit: carB (K1718_09180); carbamoyl-phosphate synthase small subunit: carA (K1718_09195); phosphoribosylformylglycinamidine synthase subunit PurQ / glutaminase: purQ (K1718_11795).
* L-Glutamine => Carbamoyl phosphate. 2 ATP + L-Glutamine + HCO3- + H2O <=> 2 ADP + Orthophosphate + L-Glutamate + Carbamoyl phosphate (R00575, EC 6.3.5.5). Catalysed by carbamoyl-phosphate synthase large subunit: carB; carbamoyl-phosphate synthase small subunit: carA.
* L-Glutamine => D-Glucosamine 6-phosphate. L-Glutamine + D-Fructose 6-phosphate <=> L-Glutamate + D-Glucosamine 6-phosphate (R00768, EC 2.6.1.16). Catalysed by glutamine---fructose-6-phosphate transaminase (isomerizing): K1718_00525, glmS (K1718_14755), K1718_16240.
* L-Glutamine => 5-Phosphoribosylamine. 5-Phosphoribosylamine + Diphosphate + L-Glutamate <=> L-Glutamine + 5-Phospho-alpha-D-ribose 1-diphosphate + H2O (R01072, EC 2.4.2.14). Catalysed by amidophosphoribosyltransferase: purF (K1718_17980).
* (S)-1-Pyrroline-5-carboxylate <=> L-Glutamate. (S)-1-Pyrroline-5-carboxylate + NAD+ + 2 H2O <=> L-Glutamate + NADH + H+ (R00707, EC 1.2.1.88). Catalysed by RHH-type transcriptional regulator, proline utilization regulon repressor / proline dehydrogenase / delta 1-pyrroline-5-carboxylate dehydrogenase: putA (K1718_00630), putA (K1718_24585).
* (S)-1-Pyrroline-5-carboxylate <=> L-Glutamate. (S)-1-Pyrroline-5-carboxylate + NADP+ + 2 H2O <=> L-Glutamate + NADPH + H+ (R00708, EC 1.2.1.88). Catalysed by RHH-type transcriptional regulator, proline utilization regulon repressor / proline dehydrogenase / delta 1-pyrroline-5-carboxylate dehydrogenase: putA.
* Pyruvate => L-Alanine. L-Alanine + NAD+ + H2O <=> Pyruvate + Ammonia + NADH + H+ (R00396, EC 1.4.1.1). Catalysed by alanine dehydrogenase: ald (K1718_10680).
* L-Alanine => Pyruvate. L-Alanine + Glyoxylate <=> Pyruvate + Glycine (R00369, EC 2.6.1.44). Catalysed by alanine-glyoxylate transaminase / serine-glyoxylate transaminase / serine-pyruvate transaminase: K1718_00895.
* L-Aspartate <=> Oxaloacetate. L-Aspartate + 2-Oxoglutarate <=> Oxaloacetate + L-Glutamate (R00355, EC 2.6.1.1). Catalysed by aspartate aminotransferase: K1718_09105.
* L-Aspartate => Oxaloacetate. L-Aspartate + H2O + Oxygen <=> Oxaloacetate + Ammonia + Hydrogen peroxide (R00357, EC 1.4.3.16). Catalysed by L-aspartate oxidase: K1718_22310.
* L-Asparagine => L-Aspartate. L-Asparagine + H2O <=> L-Aspartate + Ammonia (R00485, EC 3.5.1.1). Catalysed by L-asparaginase: K1718_00110.
* L-Aspartate <=> D-Aspartate (R00491, EC 5.1.1.13). Catalysed by aspartate racemase: K1718_12020.
* L-Aspartate <=> L-Asparagine. ATP + L-Aspartate + L-Glutamine + H2O <=> AMP + Diphosphate + L-Asparagine + L-Glutamate (R00578, EC 6.3.5.4). Catalysed by asparagine synthase (glutamine-hydrolysing): K1718_00820.
* L-Aspartate => N6-(1,2-Dicarboxyethyl)-AMP. GTP + IMP + L-Aspartate <=> GDP + Orthophosphate + N6-(1,2-Dicarboxyethyl)-AMP (R01135, EC 6.3.4.4). Catalysed by adenylosuccinate synthase: K1718_05325.
* N6-(1,2-Dicarboxyethyl)-AMP => Fumarate. N6-(1,2-Dicarboxyethyl)-AMP <=> Fumarate + AMP (R01083, EC 4.3.2.2). Catalysed by adenylosuccinate lyase: purB (K1718_11840).
* L-Aspartate => N-Carbamoyl-L-aspartate. Carbamoyl phosphate + L-Aspartate <=> Orthophosphate + N-Carbamoyl-L-aspartate (R01397, EC 2.1.3.2). Catalysed by aspartate carbamoyltransferase catalytic subunit: K1718_17530.
* L-Aspartate => N-(L-Arginino)succinate. ATP + L-Citrulline + L-Aspartate <=> AMP + Diphosphate + N-(L-Arginino)succinate (R01954, EC 6.3.4.5). Catalysed by argininosuccinate synthase: K1718_03700.
* N-(L-Arginino)succinate => Fumarate. N-(L-Arginino)succinate <=> Fumarate + L-Arginine (R01086, EC 4.3.2.1). Catalysed by argininosuccinate lyase: argH (K1718_02580), argH (K1718_07425).

Compounds on the reference map, across all species:
Ammonia; Pyruvate; L-Glutamate; 2-Oxoglutarate; Oxaloacetate; L-Alanine; Succinate; L-Aspartate; L-Glutamine; Fumarate; L-Asparagine; Citrate; Carbamoyl phosphate; Succinate semialdehyde; 4-Aminobutanoate; D-Glucosamine 6-phosphate; D-Aspartate; N-Carbamoyl-L-aspartate; 2-Oxoglutaramate; N-Acetyl-L-aspartate; 2-Oxosuccinamate; 5-Phosphoribosylamine; N-(L-Arginino)succinate; N6-(1,2-Dicarboxyethyl)-AMP; (S)-1-Pyrroline-5-carboxylate; N-Acetylaspartylglutamate; beta-Citryl-L-glutamate; N-Acetylaspartylglutamylglutamate

Modules complete in this genome:
* GABA (gamma-Aminobutyrate) shunt (M00027)

Related pathways:
* Glycolysis / Gluconeogenesis; Citrate cycle (TCA cycle); Arginine biosynthesis; Purine metabolism; Pyrimidine metabolism; Glycine, serine and threonine metabolism; Monobactam biosynthesis; Lysine biosynthesis; Arginine and proline metabolism; Histidine metabolism; beta-Alanine metabolism; Cyanoamino acid metabolism; D-Amino acid metabolism; Glutathione metabolism; Amino sugar and nucleotide sugar metabolism; Pyruvate metabolism; Glyoxylate and dicarboxylate metabolism; Butanoate metabolism; C5-Branched dibasic acid metabolism; Nicotinate and nicotinamide metabolism; Pantothenate and CoA biosynthesis; Porphyrin metabolism; Nitrogen metabolism
